One subsystem of EMBL GEMs Bacillus anthracis str Sterne, a genome-scale metabolic model of Bacillus anthracis str Sterne: 103 reactions and 116 genes.
The model file names no subsystems; reactions are grouped by the subsystem or pathway that their identifiers have in BiGG, VMH, KEGG or MetaCyc, so a group may be only a fragment of its pathway.

- Apoprotein + CoA -> Acyl carrier protein + H+ + Adenosine 3',5'-bisphosphate in the cytosol. Acyl-carrier protein synthase (EC 2.7.8.7), encoded by YP_026521.1 or YP_028472.1.
- Chorismate + L-Glutamine -> 4-amino-4-deoxychorismate + L-Glutamate in the cytosol. 4-amino-4-deoxychorismate synthase (EC 2.6.1.85), encoded by YP_026355.1 and YP_026356.1.
- 4-amino-4-deoxychorismate -> 4-Aminobenzoate + H+ + Pyruvate in the cytosol. 4-aminobenzoate synthase (EC 4.1.3.38), encoded by YP_026357.1 or YP_030528.1.
- 4-Aminobenzoate + 6-hydroxymethyl-dihydropterin pyrophosphate -> Dihydropteroate + Diphosphate in the cytosol. Dihydropteroate synthase (EC 2.5.1.15), encoded by YP_026358.1.
- ATP + Dihydropteroate + L-Glutamate -> ADP + 7,8-Dihydrofolate + H+ + Phosphate in the cytosol. Dihydrofolate synthase (EC 6.3.2.17), encoded by YP_030601.1.
- 7,8-Dihydrofolate + H+ + NADPH <-> NADP+ + 5,6,7,8-Tetrahydrofolate in the cytosol. Dihydrofolate reductase (EC 1.5.1.3), encoded by YP_026893.1 or YP_028346.1.
- Glyceraldehyde 3-phosphate + H+ + Pyruvate -> CO2 + 1-deoxy-D-xylulose 5-phosphate in the cytosol. 1-deoxy-D-xylulose 5-phosphate synthase (EC 2.2.1.7), encoded by YP_030331.1.
- 1-deoxy-D-xylulose 5-phosphate + H+ + NADPH -> 2-C-methyl-D-erythritol 4-phosphate + NADP+ in the cytosol. 1-deoxy-D-xylulose reductoisomerase (EC 1.1.1.267), encoded by YP_029417.1 or YP_029923.1.
- 2-C-methyl-D-erythritol 4-phosphate + CTP + H+ -> 4-(cytidine 5'-diphospho)-2-C-methyl-D-erythritol + Diphosphate in the cytosol. 2-C-methyl-D-erythritol 4-phosphate cytidylyltransferase (EC 2.7.7.60), encoded by YP_026371.1.
- 4-(cytidine 5'-diphospho)-2-C-methyl-D-erythritol + ATP -> 2-phospho-4-(cytidine 5'-diphospho)-2-C-methyl-D-erythritol + ADP + H+ in the cytosol. 4-(cytidine 5'-diphospho)-2-C-methyl-D-erythritol kinase (EC 2.7.1.148), encoded by YP_026331.1.
- 2-phospho-4-(cytidine 5'-diphospho)-2-C-methyl-D-erythritol -> 2-C-methyl-D-erythritol 2,4-cyclodiphosphate + CMP in the cytosol. 2-C-methyl-D-erythritol 2,4-cyclodiphosphate synthase (EC 4.6.1.12), encoded by YP_026372.1.
- 2-C-methyl-D-erythritol 2,4-cyclodiphosphate + NADH -> 1-hydroxy-2-methyl-2-(E)-butenyl 4-diphosphate + H2O + NAD+ in the cytosol. 2C-methyl-D-erythritol 2,4 cyclodiphosphate dehydratase, encoded by YP_030429.1.
- H+ + 1-hydroxy-2-methyl-2-(E)-butenyl 4-diphosphate + NADH -> Dimethylallyl diphosphate + H2O + NAD+ in the cytosol. 1-hydroxy-2-methyl-2-(E)-butenyl 4-diphosphate reductase (dmpp) (EC 1.17.1.2), encoded by YP_027677.1 or YP_030438.1.
- Dimethylallyl diphosphate + Isopentenyl diphosphate -> Geranyl diphosphate + Diphosphate in the cytosol. Dimethylallyltranstransferase (EC 2.5.1.1), encoded by YP_030332.1.
- Geranyl diphosphate + Isopentenyl diphosphate -> Farnesyl diphosphate + Diphosphate in the cytosol. Geranyltranstransferase (EC 2.5.1.10), encoded by YP_030332.1.
- Farnesyl diphosphate + 5 Isopentenyl diphosphate -> All-trans-Octaprenyl diphosphate + 5 Diphosphate in the cytosol. Octaprenyl pyrophosphate synthase (EC 2.5.1.90), no gene assigned.
- 1,4-Dihydroxy-2-naphthoate + All-trans-Octaprenyl diphosphate -> 2-Demethylmenaquinone 8 + CO2 + H+ + Diphosphate in the cytosol. 1,4-dihydroxy-2-naphthoate octaprenyltransferase, no gene assigned.
- 2-Demethylmenaquinone 8 + S-Adenosyl-L-methionine -> S-Adenosyl-L-homocysteine + H+ + Menaquinone 8 in the cytosol. S-adenosylmethione:2-demethylmenaquinone methyltransferase, encoded by YP_028953.1 or YP_029379.1.
- Isopentenyl diphosphate <-> Dimethylallyl diphosphate in the cytosol. Isopentenyl-diphosphate D-isomerase (EC 5.3.3.2), encoded by YP_027678.1.
- H+ + 1-hydroxy-2-methyl-2-(E)-butenyl 4-diphosphate + NADH -> H2O + Isopentenyl diphosphate + NAD+ in the cytosol. 1-hydroxy-2-methyl-2-(E)-butenyl 4-diphosphate reductase (ipdp) (EC 1.17.1.2), encoded by YP_027677.1 or YP_030438.1.
- ATP + L-Cysteine + 1-deoxy-D-xylulose 5-phosphate + L-Tyrosine -> 4-Methyl-5-(2-phosphoethyl)-thiazole + L-Alanine + AMP + CO2 + H+ + H2O + Diphosphate + 4-Hydroxy-benzyl alcohol in the cytosol. Thiazole phosphate synthesis, encoded by YP_030792.1 and YP_030866.1.
- 2-Methyl-4-amino-5-hydroxymethylpyrimidine diphosphate + 4-Methyl-5-(2-phosphoethyl)-thiazole + H+ -> Diphosphate + Thiamin monophosphate in the cytosol. Thiamine-phosphate diphosphorylase (EC 2.5.1.3), encoded by YP_026643.1 or YP_026971.1.
- ATP + Thiamin monophosphate -> ADP + Thiamine diphosphate in the cytosol. Thiamine-phosphate kinase (EC 2.7.4.16), encoded by YP_030792.1.
- H2O + Thiamine diphosphate -> H+ + Phosphate + Thiamin monophosphate in the cytosol. Thiamin pyrophosphatase (EC 3.6.1.15), encoded by YP_031038.1.
- 2 H2O + Thiamine diphosphate -> H+ + 2 Phosphate + Thiamin in the cytosol. Acidphosphatase (EC 3.1.3.2), no gene assigned.
- ATP + L-Glutamate + TRNA (Glu) -> AMP + L-Glutamyl-tRNA(Glu) + Diphosphate in the cytosol. Glutamyl-tRNA synthetase (EC 6.1.1.24), encoded by YP_026373.1.
- L-Glutamyl-tRNA(Glu) + H+ + NADPH -> L-Glutamate 1-semialdehyde + NADP+ + TRNA (Glu) in the cytosol. Glutamyl-tRNA reductase (EC 1.2.1.70), encoded by YP_030610.1.
- L-Glutamate 1-semialdehyde <-> 5-Amino-4-oxopentanoate in the cytosol. Glutamate-1-semialdehyde aminotransferase (EC 5.4.3.8), encoded by YP_026779.1 or YP_030605.1.
- 2 5-Amino-4-oxopentanoate -> H+ + 2 H2O + Porphobilinogen in the cytosol. Porphobilinogen synthase (EC 4.2.1.24), encoded by YP_030606.1.
- H2O + 4 Porphobilinogen -> Hydroxymethylbilane + 4 Ammonium in the cytosol. Hydroxymethylbilane synthase (EC 4.3.1.8), encoded by YP_030608.1.
- Hydroxymethylbilane -> H2O + Uroporphyrinogen III in the cytosol. Uroporphyrinogen-III synthase (EC 4.2.1.75), encoded by YP_030607.1.
- 2 S-Adenosyl-L-methionine + Uroporphyrinogen III -> 2 S-Adenosyl-L-homocysteine + Dihydrosirohydrochlorin + H+ in the cytosol. Uroporphyrinogen methyltransferase (EC 2.1.1.107), encoded by YP_030607.1.
- Dihydrosirohydrochlorin + NAD+ -> H+ + NADH + Sirohydrochlorin in the cytosol. Sirohydrochlorin dehydrogenase (NAD) (EC 1.3.1.76), encoded by YP_027606.1.
- Fe2+ + Sirohydrochlorin -> 3 H+ + Siroheme in the cytosol. Sirohydrochlorin ferrochelatase (EC 4.99.1.4), encoded by YP_027606.1.
- 4 H+ + Uroporphyrinogen III -> 4 CO2 + Coproporphyrinogen III in the cytosol. Uroporphyrinogen decarboxylase (uroporphyrinogen III) (EC 4.1.1.37), encoded by YP_027272.1.
- Coproporphyrinogen III + 2 H+ + O2 -> 2 CO2 + 2 H2O + Protoporphyrinogen IX in the cytosol. Coproporphyrinogen oxidase (O2 required) (EC 1.3.3.3), encoded by YP_027107.1 or YP_030464.1.
- 1.5 O2 + Protoporphyrinogen IX -> 3 H2O + Protoporphyrin in the cytosol. Protoporphyrinogen oxidase (aerobic) (EC 1.3.3.4), encoded by YP_027274.1 or YP_031416.1.
- Fe2+ + Protoporphyrin -> 2 H+ + Protoheme in the cytosol. Ferrochelatase (EC 4.99.1.1), no gene assigned.
- 2-Demethylmenaquinol 8 + S-Adenosyl-L-methionine -> S-Adenosyl-L-homocysteine + H+ + Menaquinol 8 in the cytosol. S-adenosylmethione:2-demthylmenaquinole methyltransferase (menaquinone 8) (EC 2.1.1.163), encoded by YP_028953.1 or YP_029633.1.
- 5-Amino-6-(5'-phosphoribosylamino)uracil + H+ + NADPH -> 5-Amino-6-(5'-phosphoribitylamino)uracil + NADP+ in the cytosol. 5-amino-6-(5-phosphoribosylamino)uracil reductase (EC 1.1.1.193), encoded by YP_030268.1.
- 5-Amino-6-(5'-phosphoribitylamino)uracil + H2O -> 4-(1-D-Ribitylamino)-5-aminouracil + Phosphate in the cytosol. Pyrimidine phosphatase (EC 3.1.3.-), no gene assigned.
- 4-(1-D-Ribitylamino)-5-aminouracil + 3,4-dihydroxy-2-butanone 4-phosphate -> 6,7-Dimethyl-8-(1-D-ribityl)lumazine + 2 H2O + Phosphate in the cytosol. Riboflavin synthase (EC 2.5.1.78), encoded by YP_030271.1 or (YP_030269.1 and YP_030271.1).
- 2 6,7-Dimethyl-8-(1-D-ribityl)lumazine -> 4-(1-D-Ribitylamino)-5-aminouracil + Riboflavin in the cytosol. Riboflavin synthase (EC 2.5.1.9), encoded by YP_030271.1 or (YP_030269.1 and YP_030271.1).
- ATP + Riboflavin -> ADP + FMN + H+ in the cytosol. Riboflavin kinase (EC 2.7.1.26), encoded by YP_029911.1.
- ATP + FMN + H+ -> FAD + Diphosphate in the cytosol. FMN adenylyltransferase (EC 2.7.7.2), encoded by YP_029911.1.
- FMN + H+ + NADH -> Reduced FMN + NAD+ in the cytosol. FMN reductase (EC 1.5.1.42), encoded by YP_029693.1.
- L-Aspartate + H+ -> Beta-Alanine + CO2 in the cytosol. Aspartate 1-decarboxylase (EC 4.1.1.15), encoded by YP_027720.1 or YP_028799.1.
- Beta-Alanine + ATP + (R)-Pantoate -> AMP + H+ + (R)-Pantothenate + Diphosphate in the cytosol. Pantothenate synthase (EC 6.3.2.1), encoded by YP_027719.1.
- ATP + (R)-Pantothenate -> D-4'-Phosphopantothenate + ADP + H+ in the cytosol. Pantothenate kinase (EC 2.7.1.33), encoded by YP_026352.1 or YP_028639.1 or YP_028960.1.
- D-4'-Phosphopantothenate + CTP + L-Cysteine -> N-((R)-4-Phosphopantothenoyl)-L-cysteine + CMP + H+ + Diphosphate in the cytosol. Phosphopantothenate-cysteine ligase (EC 6.3.2.5), encoded by YP_028979.1.
- N-((R)-4-Phosphopantothenoyl)-L-cysteine + H+ -> CO2 + Pantetheine 4'-phosphate in the cytosol. Phosphopantothenoylcysteine decarboxylase (EC 4.1.1.36), encoded by YP_028979.1 or YP_029971.1.
- ATP + H+ + Pantetheine 4'-phosphate -> Dephospho-CoA + Diphosphate in the cytosol. Pantetheine-phosphate adenylyltransferase (EC 2.7.7.3), encoded by YP_030091.1.
- ATP + Dephospho-CoA -> ADP + CoA + H+ in the cytosol. Dephospho-CoA kinase (EC 2.7.1.24), encoded by YP_030726.1.
- L-Aspartate + O2 -> H+ + Hydrogen peroxide + Iminoaspartate in the cytosol. L-aspartate oxidase (EC 1.4.3.16), encoded by YP_030574.1.
- Dihydroxyacetone phosphate + Iminoaspartate -> 2 H2O + Phosphate + Quinolinate in the cytosol. Quinolinate synthase (EC 2.5.1.72), encoded by YP_030572.1.
- 2 H+ + 5-Phospho-alpha-D-ribose 1-diphosphate + Quinolinate -> CO2 + Nicotinate D-ribonucleotide + Diphosphate in the cytosol. Nicotinate-nucleotide diphosphorylase (carboxylating) (EC 2.4.2.19), encoded by YP_030573.1.
- Dethiobiotin + 2 Sulfur <-> Biotin + Hydrogen sulfide in the cytosol. Biotin synthase (EC 2.8.1.6), no gene assigned.
- GTP + H2O -> Cyclic pyranopterin monophosphate + Diphosphate in the cytosol. Cyclic pyranopterin monophosphate synthase (EC 4.1.99.18), encoded by (YP_028248.1 and YP_030865.1) or (YP_029620.1 and YP_030865.1).
- Cyclic pyranopterin monophosphate + Cu2+ + 2 MoaD Protein with thiocarboxylate -> 5 H+ + 2 MoaD Protein with carboxylate + Molybdopterin in the cytosol. Molybdopterin synthase, encoded by YP_029615.1 and YP_030862.1.
- ATP + H+ + MoaD Protein with carboxylate -> MoaD Protein with bound AMP + Diphosphate in the cytosol. Molybdopterin synthase sulfurylase, no gene assigned.
- IscS with bound sulfur + MoaD Protein with bound AMP + NADH -> AMP + IscS sulfur acceptor protein + MoaD Protein with thiocarboxylate + NAD+ in the cytosol. MoaD sulfuration (nadh, assumed), encoded by YP_029615.1 and YP_030793.1.
- L-Cysteine + IscS sulfur acceptor protein -> L-Alanine + IscS with bound sulfur in the cytosol. ISC Cysteine desulfuration, encoded by YP_030540.1 or YP_030793.1.
- ATP + H+ + Molybdopterin -> Adenylated molybdopterin + Diphosphate in the cytosol. Molybdopterin adenylyltransferase (EC 2.7.7.75), encoded by YP_030903.1.
- Molybdenum cofactor + Adenylated molybdopterin -> AMP + Bis-molybdenum cofactor + Cu2+ in the cytosol. Bis-molybdenum cofactor synthase, encoded by YP_029617.1.
- Bis-molybdenum cofactor + GTP + H+ -> Bis-molybdopterin mono-guanine dinucleotide + Diphosphate in the cytosol. Bis-molybdopterin guanine dinucleotide synthase (single GDP), encoded by YP_030863.1 or YP_030902.1 or (YP_030863.1 and YP_030902.1).
- Bis-molybdopterin mono-guanine dinucleotide + GTP + H+ -> Bis-molybdopterin guanine dinucleotide + Diphosphate in the cytosol. Bis-molybdopterin guanine dinucleotide synthase, encoded by YP_030863.1 or YP_030902.1 or (YP_030863.1 and YP_030902.1).
- 2 H+ + Molybdate + Adenylated molybdopterin -> AMP + Cu2+ + H2O + Molybdenum cofactor in the cytosol. Molybdenum cofactor synthase, encoded by YP_029617.1.
- D-Ribulose 5-phosphate -> 3,4-dihydroxy-2-butanone 4-phosphate + Formate + H+ in the cytosol. 3,4-Dihydroxy-2-butanone-4-phosphate synthase (EC 4.1.99.12), encoded by YP_030270.1.
- GTP + H2O -> 2-Amino-4-hydroxy-6-(erythro-1,2,3-trihydroxypropyl)dihydropteridine triphosphate + Formate + H+ in the cytosol. GTP cyclohydrolase I (EC 3.5.4.16), encoded by YP_027529.1 or YP_027690.1.
- 2-Amino-4-hydroxy-6-(erythro-1,2,3-trihydroxypropyl)dihydropteridine triphosphate + H2O -> Dihydroneopterin monophosphate + H+ + Diphosphate in the cytosol. Dihydroneopterin triphosphate pyrophosphatase (EC 3.6.1.67), encoded by YP_026789.1 or YP_027663.1 or YP_028760.1 or YP_028788.1 or YP_028828.1 or YP_029594.1 or YP_030927.1.
- Dihydroneopterin monophosphate + H2O -> Dihydroneopterin + Phosphate in the cytosol. Dihydroneopterin monophosphate dephosphorylase (EC 3.6.1.-), encoded by YP_027663.1 or YP_028758.1.
- Dihydroneopterin <-> 6-hydroxymethyl dihydropterin + Glycolaldehyde in the cytosol. Dihydroneopterin aldolase reversible (EC 4.1.2.25), encoded by YP_029436.1.
- 6-hydroxymethyl dihydropterin + ATP -> 6-hydroxymethyl-dihydropterin pyrophosphate + AMP + H+ in the cytosol. 6-hydroxymethyl-dihydropterin pyrophosphokinase (EC 2.7.6.3), no gene assigned.
- ATP + GTP -> AMP + Guanosine 3'-diphosphate 5'-triphosphate + H+ in the cytosol. GTP diphosphokinase (EC 2.7.6.5), encoded by YP_027391.1 or YP_030549.1.
- Guanosine 3'-diphosphate 5'-triphosphate + H2O -> GTP + Diphosphate in the cytosol. Guanosine 3'-diphosphate 5'-triphosphate 3'-diphosphatase (EC 3.1.7.2), no gene assigned.
- 4-Methyl-5-(2-hydroxyethyl)-thiazole + ATP -> 4-Methyl-5-(2-phosphoethyl)-thiazole + ADP + H+ in the cytosol. Hydroxyethylthiazole kinase (EC 2.7.1.50), encoded by YP_026642.1.
- 4-Amino-5-hydroxymethyl-2-methylpyrimidine + ATP -> 4-Amino-2-methyl-5-phosphomethylpyrimidine + ADP + H+ in the cytosol. Hydroxymethylpyrimidine kinase (ATP) (EC 2.7.1.49), encoded by YP_026976.1 or YP_031504.1.
- 4-Amino-2-methyl-5-phosphomethylpyrimidine + ATP -> 2-Methyl-4-amino-5-hydroxymethylpyrimidine diphosphate + ADP in the cytosol. Phosphomethylpyrimidine kinase (EC 2.7.4.7), encoded by YP_026976.1 or YP_031504.1.
- 2-Methyl-4-amino-5-hydroxymethylpyrimidine diphosphate + H2O -> 4-Amino-2-methyl-5-phosphomethylpyrimidine + H+ + Phosphate in the cytosol. 2-Methyl-4-amino-5-hydroxymethylpyrimidine diphosphatase, encoded by YP_027103.1 or YP_030224.1 or YP_031038.1.
- Chorismate <-> Isochorismate in the cytosol. Isochorismate synthase (EC 5.4.4.2), encoded by YP_028466.1 or YP_030995.1.
- H2O + Isochorismate -> 2,3-Dihydro-2,3-dihydroxybenzoate + Pyruvate in the cytosol. Isochorismatase (EC 3.3.2.1), encoded by YP_026307.1 or YP_028468.1.
- 2,3-Dihydro-2,3-dihydroxybenzoate + NAD+ <-> 2,3-Dihydroxybenzoate + H+ + NADH in the cytosol. 2,3-dihydro-2,3-dihydroxybenzoate dehydrogenase (EC 1.3.1.28), encoded by YP_028465.1.
- 2,3-Dihydroxybenzoate + ATP + H+ -> (2,3-Dihydroxybenzoyl)adenylate + Diphosphate in the cytosol. 2,3-dihydroxybenzoate adenylate synthase (EC 2.7.7.58), encoded by YP_028467.1.
- 3 (2,3-Dihydroxybenzoyl)adenylate + 3 L-seryl-AMP -> 6 AMP + Enterochelin + 6 H+ in the cytosol. Enterochelin synthase, no gene assigned.
- 3-Methyl-2-oxobutanoate + H2O + 5,10-Methylenetetrahydrofolate -> 2-Dehydropantoate + 5,6,7,8-Tetrahydrofolate in the cytosol. 3-methyl-2-oxobutanoate hydroxymethyltransferase (EC 2.1.2.11), encoded by YP_027718.1.
- 2-Dehydropantoate + H+ + NADPH -> NADP+ + (R)-Pantoate in the cytosol. 2-dehydropantoate 2-reductase (EC 1.1.1.169), encoded by YP_027579.1 or YP_027981.1 or YP_028010.1 or YP_030022.1.
- H2O + NAD+ -> AMP + 2 H+ + NMN in the cytosol. NAD diphosphatase (EC 3.6.1.9), encoded by YP_026572.1 or YP_026789.1.
- ATP + H+ + NMN -> NAD+ + Diphosphate in the cytosol. Nicotinamide-nucleotide adenylyltransferase (EC 2.7.7.18), encoded by YP_028976.1 or YP_030478.1 or YP_030506.1.
- ATP + NAD+ -> ADP + H+ + NADP+ in the cytosol. NAD kinase (EC 2.7.1.23), encoded by YP_027392.1.
- ATP + Deamino-NAD+ + Ammonium -> AMP + H+ + NAD+ + Diphosphate in the cytosol. NAD synthase (nh3) (EC 6.3.1.5), encoded by YP_028119.1.
- H2O + Nicotinamide -> Nicotinate + Ammonium in the cytosol. Nicotinamidase (EC 3.5.1.19), encoded by YP_026307.1 or YP_027549.1 or YP_029010.1.
- ATP + H+ + L-Serine <-> Diphosphate + L-seryl-AMP in the cytosol. (L-seryl)adenylate synthase, no gene assigned.
- 2-Succinyl-6-hydroxy-2,4-cyclohexadiene-1-carboxylate -> H2O + O-Succinylbenzoate in the cytosol. O-succinylbenzoate-CoA synthase (EC 4.2.1.113), encoded by YP_030990.1.
- ATP + CoA + O-Succinylbenzoate -> AMP + Diphosphate + O-Succinylbenzoyl-CoA in the cytosol. O-succinylbenzoate-CoA ligase (EC 6.2.1.26), encoded by YP_030991.1.
- O-Succinylbenzoyl-CoA -> CoA + 1,4-Dihydroxy-2-naphthoate in the cytosol. Naphthoate synthase (EC 4.1.3.36), encoded by YP_030992.1.
- 2 [4Fe-4S] iron-sulfur cluster + 2 H+ + Hydrogen peroxide -> 2 [3Fe-4S] damaged iron-sulfur cluster + 2 Fe3+ + 2 H2O in the cytosol. Iron-sulfur cluster damage (peroxide, spontaneous), spontaneous (no gene).
- [3Fe-4S] damaged iron-sulfur cluster + Fe2+ -> [4Fe-4S] iron-sulfur cluster in the cytosol. Iron-sulfur cluster repair, encoded by YP_028261.1.
- H2O + Pyridoxamine 5'-phosphate -> Phosphate + Pyridoxamine in the cytosol. Hypothetical enyme (EC 3.1.3.74), encoded by YP_031070.1.
- ATP + Pyridoxamine -> ADP + H+ + Pyridoxamine 5'-phosphate in the cytosol. Pyridoxamine kinase (EC 2.7.1.35), no gene assigned.
- H2O + Pyridoxine 5'-phosphate -> Phosphate + Pyridoxine in the cytosol. Pyridoxine 5-phosphate phosphatase (EC 3.1.3.74), encoded by YP_028714.1 or YP_031070.1.
- ATP + Pyridoxine -> ADP + H+ + Pyridoxine 5'-phosphate in the cytosol. Pyridoxine kinase (EC 2.7.1.35), no gene assigned.
- ATP + Pyridoxal -> ADP + H+ + Pyridoxal 5'-phosphate in the cytosol. Pyridoxal kinase (EC 2.7.1.35), no gene assigned.
- H2O + Pyridoxal 5'-phosphate -> Phosphate + Pyridoxal in the cytosol. Pyridoxal 5-phosphate phosphatase (EC 3.1.3.74), encoded by YP_027103.1 or YP_028714.1 or YP_030224.1 or YP_031070.1 or YP_031486.1.

Genes: YP_027103.1, YP_030224.1, YP_031038.1, YP_026521.1, YP_028472.1, YP_026357.1, YP_030528.1, YP_026355.1, YP_026356.1, YP_028953.1, YP_029633.1, YP_029379.1, YP_030268.1, YP_027720.1, YP_028799.1, YP_030574.1, YP_029617.1, YP_030863.1, YP_030902.1, YP_026331.1, YP_028248.1, YP_030865.1, YP_029620.1, YP_027107.1, YP_030464.1, YP_030270.1, YP_028465.1, YP_028467.1, YP_026893.1, YP_028346.1, YP_030601.1, YP_029436.1, YP_026358.1, YP_030332.1, YP_027677.1, YP_030438.1, YP_027663.1, YP_028758.1, YP_026789.1, YP_028760.1, YP_028788.1, YP_028828.1, YP_029594.1, YP_030927.1, YP_030726.1, YP_027579.1, YP_027981.1, YP_028010.1, YP_030022.1, YP_029417.1, YP_029923.1, YP_030331.1, YP_028261.1, YP_029911.1, YP_029693.1, YP_026779.1, YP_030605.1, YP_030610.1, YP_026373.1, YP_027529.1, YP_027690.1, YP_027391.1, YP_030549.1, YP_026642.1, YP_030608.1, YP_026976.1, YP_031504.1, YP_031070.1, YP_028466.1, YP_030995.1, YP_026307.1, YP_028468.1, YP_030540.1, YP_030793.1, YP_027678.1, YP_030429.1, YP_026372.1, YP_026371.1, YP_029615.1, YP_027718.1, YP_030903.1, YP_030862.1, YP_026572.1, YP_027392.1, YP_028119.1, YP_028976.1, YP_030478.1, YP_030506.1, YP_027549.1, YP_029010.1, YP_030573.1, YP_030992.1, YP_027719.1, YP_028714.1, YP_026352.1, YP_028639.1, YP_028960.1, YP_030606.1, YP_028979.1, YP_029971.1, YP_027274.1, YP_031416.1, YP_030091.1, YP_031486.1, YP_030572.1, YP_030271.1, YP_030269.1, YP_027606.1, YP_030991.1, YP_030990.1, YP_030792.1, YP_030866.1, YP_026643.1, YP_026971.1, YP_030607.1, YP_027272.1

Subsystem: Cofactor and Prosthetic Group Biosynthesis